Organism: Bacillus aerolatus. Proteins placed by automatic annotation (unreviewed entries).

Sub-pathway: S-adenosyl-L-methionine from L-methionine
Step 1 of 1: methionine adenosyltransferase (EC 2.5.1.6). Genes: metK (F9802_14055, A0A6I1FDQ2), metK (F9802_12265, A0A6I1FIU6)
  L-methionine + ATP + H2O = S-adenosyl-L-methionine + phosphate + diphosphate [RHEA:21080]

Pathway: S-adenosyl-L-methionine biosynthesis (amino-acid biosynthesis) in Bacillus aerolatus.
